RNA polymerase in Sediminibacterium TEGAF015

Genome GCF_025997995.1 (Bacteroidota); 6 of 16 orthologous groups present.

- RpoA, DNA-directed RNA polymerase, alpha subunit/40 kD subunit (COG0202): TEGAF0_RS03930 (WP_026763364.1, 333 aa)
- RpoB, DNA-directed RNA polymerase, beta subunit/140 kD subunit (COG0085): TEGAF0_RS05425 (WP_264900693.1, 1267 aa)
- RpoC, DNA-directed RNA polymerase, beta' subunit/160 kD subunit (COG0086): TEGAF0_RS05420 (WP_264900692.1, 1427 aa)
- RpoD, DNA-directed RNA polymerase, sigma subunit (sigma70/sigma32) (COG0568): TEGAF0_RS02605 (WP_026751778.1, 285 aa), TEGAF0_RS12035 (WP_264901236.1, 288 aa)
- RpoE, DNA-directed RNA polymerase specialized sigma subunit, sigma24 family (COG1595): TEGAF0_RS00055 (WP_264899053.1, 196 aa), TEGAF0_RS01400 (WP_264899444.1, 188 aa), TEGAF0_RS03375 (WP_264900048.1, 167 aa), TEGAF0_RS04030 (WP_264900269.1, 159 aa), TEGAF0_RS05070 (WP_264900591.1, 188 aa), TEGAF0_RS07070 (WP_026765092.1, 193 aa), TEGAF0_RS08075 (WP_264897588.1, 180 aa), TEGAF0_RS08470 (WP_264897717.1, 161 aa), TEGAF0_RS08960 (WP_264897836.1, 183 aa), TEGAF0_RS09535 (WP_264897945.1, 193 aa), TEGAF0_RS11115 (WP_264898271.1, 180 aa), TEGAF0_RS11530 (WP_026750948.1, 166 aa), TEGAF0_RS11685 (WP_264898444.1, 192 aa)
- RpoN, DNA-directed RNA polymerase specialized sigma subunit, sigma54 homolog (COG1508): TEGAF0_RS08150 (WP_264897610.1, 496 aa)
Not found in this genome: RpoE (COG3343), RpoEps (COG5503), RpoF (COG1460), RpoZ (COG1758), FliA (COG1191), RPB5 (COG2012), RPB7 (COG1095), RPB9 (COG1594), RPB11 (COG1761), RPC10 (COG1996)
